D-Amino acid metabolism - Streptomyces leeuwenhoekii
KEGG pathway sle00470
Organism: Streptomyces leeuwenhoekii (Prokaryotes > Bacteria > Actinomycetota > Streptomyces)
Derived from the reference map by orthology, which does not show that the pathway is active here.
Class: Metabolism > Metabolism of other amino acids

Reactions:
- cis-4-Hydroxy-D-proline => 1-Pyrroline-4-hydroxy-2-carboxylate. cis-4-Hydroxy-D-proline + Oxygen <=> 1-Pyrroline-4-hydroxy-2-carboxylate + Hydrogen peroxide (R04221, EC 1.4.3.3). Catalysed by D-amino-acid oxidase: sle_10800, sle_33170.
- D-Arginine => D-Ornithine. D-Arginine + H2O <=> D-Ornithine + Urea (R02458, EC 3.5.3.10). Catalysed by guanidinobutyrase / D-arginase: sle_44730.
- D-Ornithine => 5-Amino-2-oxopentanoic acid. D-Ornithine + H2O + Oxygen <=> 5-Amino-2-oxopentanoic acid + Ammonia + Hydrogen peroxide (R02457, EC 1.4.3.3). Catalysed by D-amino-acid oxidase: sle_10800, sle_33170.
- D-Arginine => 5-Guanidino-2-oxopentanoate. D-Arginine + H2O + Oxygen <=> 5-Guanidino-2-oxopentanoate + Ammonia + Hydrogen peroxide (R02923, EC 1.4.3.3). Catalysed by D-amino-acid oxidase: sle_10800, sle_33170.
- L-Alanine <=> D-Alanine (R00401, EC 5.1.1.1). Catalysed by alanine racemase: sle_29230.
- D-Alanine => D-Alanyl-D-alanine. ATP + 2 D-Alanine <=> ADP + Orthophosphate + D-Alanyl-D-alanine (R01150, EC 6.3.2.4). Catalysed by D-alanine-D-alanine ligase: sle_00710, sle_20960.
- D-Glutamine => D-Glutamate. D-Glutamine + H2O <=> D-Glutamate + Ammonia (R01579, EC 3.5.1.2). Catalysed by glutaminase: sle_63290; phosphoribosylformylglycinamidine synthase subunit PurQ / glutaminase: sle_37480.
- D-Glutamate => UDP-N-acetylmuramoyl-L-alanyl-D-glutamate. ATP + UDP-N-acetylmuramoyl-L-alanine + D-Glutamate <=> ADP + Orthophosphate + UDP-N-acetylmuramoyl-L-alanyl-D-glutamate (R02783, EC 6.3.2.9). Catalysed by UDP-N-acetylmuramoylalanine--D-glutamate ligase: sle_50550.
- L-Glutamate <=> D-Glutamate (R00260, EC 5.1.1.3). Catalysed by glutamate racemase: sle_60800.
- L-Proline <=> D-Proline (R01255, EC 5.1.1.4). Catalysed by proline racemase: sle_61160.
- D-Proline => 1-Pyrroline-2-carboxylate. D-Proline + Oxygen <=> 1-Pyrroline-2-carboxylate + Hydrogen peroxide (R02894, EC 1.4.3.3). Catalysed by D-amino-acid oxidase: sle_10800, sle_33170.
- LL-2,6-Diaminoheptanedioate <=> meso-2,6-Diaminoheptanedioate (R02735, EC 5.1.1.7). Catalysed by diaminopimelate epimerase: sle_18780.
- meso-2,6-Diaminoheptanedioate => L-Lysine. meso-2,6-Diaminoheptanedioate <=> L-Lysine + CO2 (R00451, EC 4.1.1.20). Catalysed by diaminopimelate decarboxylase: sle_23080, sle_42030, sle_63730.
